REG3A
Organism: Homo sapiens
Evidence: text mining, prediction, high-throughput screens or automatic expansion of pathway diagrams; not curated as such by hand
Identifier: Q06141
Protein name: Regenerating islet-derived protein 3-alpha

Text-mined or predicted regulation:
ATF1 (Cyclic AMP-dependent transcription factor ATF-1) induces transcription of REG3A [ExTRI; PMID 10731689]
PAX6 (Paired box protein Pax-6) induces transcription of REG3A [ExTRI; PMID 18192873]
STAT3 (Signal transducer and activator of transcription 3) induces transcription of REG3A [GEREDB; PMID 17065390]